FMN biosynthesis in Microbacterium trichothecenolyticum

Class: Cofactor biosynthesis. Proteins placed by automatic annotation (unreviewed entries).

Sub-pathway: FMN from riboflavin (ATP route)
Step 1 of 1: riboflavin kinase (EC 2.7.1.26); FAD synthase (EC 2.7.7.2). Genes: ribF (RS82_00236, A0A0M2HKE1)
  riboflavin + ATP = FMN + ADP + H(+) [RHEA:14357]
  FMN + ATP + H(+) = FAD + diphosphate [RHEA:17237]
